MapMan bin: Protein biosynthesis > ribosome biogenesis > large ribosomal subunit (LSU) > LSU processome
Species: Trochodendron aralioides
Database: MapMan bin assignment (PLAZA 5.0)
Identifier: 17.1.2.2
Parent bin: Protein biosynthesis > ribosome biogenesis > large ribosomal subunit (LSU)
Child terms with annotated genes: Protein biosynthesis > ribosome biogenesis > large ribosomal subunit (LSU) > LSU processome > pre-60S ribosomal subunit nuclear assembly (31); Protein biosynthesis > ribosome biogenesis > large ribosomal subunit (LSU) > LSU processome > pre-60S ribosomal subunit nuclear export (19); Protein biosynthesis > ribosome biogenesis > large ribosomal subunit (LSU) > LSU processome > 60S ribosomal subunit cytoplasmic maturation (14)

Protein biosynthesis > ribosome biogenesis > large ribosomal subunit (LSU) > LSU processome > pre-60S ribosomal subunit nuclear assembly (31):
TAR362G0926, TAR365G0243, TAR365G0773, TAR371G0059, TAR371G0318, TAR371G0749, TAR374G1339, TAR376G0056, TAR376G0266, TAR381G1335, TAR383G1033, TAR622G1292, TAR623G1472, TAR624G0303, TAR624G1142, TAR625G0069, TAR625G0545, TAR625G1294, TAR626G0974, TAR626G1410, TAR626G1747, TAR629G1275, TAR629G2976, TAR629G3285, TAR633G1007,
TAR633G1318, TAR633G2180, TAR633G2243, TAR633G2635, TAR636G2246, TAR636G3371

Protein biosynthesis > ribosome biogenesis > large ribosomal subunit (LSU) > LSU processome > pre-60S ribosomal subunit nuclear export (19):
TAR636G2181, TAR628G1511, TAR362G1264, TAR633G0411, TAR362G0246, TAR633G1413, TAR622G1128, TAR623G1243, TAR636G1163, TAR383G0400, TAR627G0637, TAR633G0702, TAR622G0094, TAR623G0802, TAR636G2360, TAR383G0209, TAR633G0485, TAR636G0765, TAR636G1846

Protein biosynthesis > ribosome biogenesis > large ribosomal subunit (LSU) > LSU processome > 60S ribosomal subunit cytoplasmic maturation (14):
TAR374G1319 TAR374G1323 TAR376G0078 TAR381G0890 TAR383G0188 TAR383G0304 TAR383G0531 TAR383G1077 TAR623G0676 TAR626G0756 TAR626G0897 TAR628G1210 TAR633G0404 TAR636G0458
